Organism: Chondrus crispus
Source: MapMan bin assignment (Mercator4 X4, Ensembl Plants 39)

Helicase activities (6):
CHC_T00010308001, CHC_T00010142001, CHC_T00010060001, CHC_T00004762001, CHC_T00010215001, CHC_T00010310001

GEMIN2 factor (1):
CHC_T00003461001

MapMan bin: RNA processing > RNA splicing > spliceosome assembly/disassembly
Identifier: 16.4.7
Parent bin: RNA processing > RNA splicing
Child terms with annotated genes: RNA processing > RNA splicing > spliceosome assembly/disassembly > RNA helicase activities (6); RNA processing > RNA splicing > spliceosome assembly/disassembly > GEMIN2 assembly factor (1)
